Peptidyl-diphthamide biosynthesis in Natrinema hispanicum

Class: Protein modification. Proteins placed by automatic annotation (unreviewed entries).

Member: diphthine synthase (EC 2.1.1.98). Genes: dphB (SAMN04488694_10241, A0A1H9ZNJ9)
  2-[(3S)-amino-3-carboxypropyl]-L-histidyl-[translation elongation factor 2] + 3 S-adenosyl-L-methionine = diphthine-[translation elongation factor 2] + 3 S-adenosyl-L-homocysteine + 3 H(+) [RHEA:36415]
Member: 2-(3-amino-3-carboxypropyl)histidine synthase (EC 2.5.1.108). Genes: SAMN04488694_11330 (A0A1I0H9X7)
  L-histidyl-[translation elongation factor 2] + S-adenosyl-L-methionine = 2-[(3S)-amino-3-carboxypropyl]-L-histidyl-[translation elongation factor 2] + S-methyl-5'-thioadenosine + H(+) [RHEA:36783]
